Pyrimidine metabolism in Bacillus vietnamensis NBRC 101237
Subsystem of EMBL GEMs Bacillus vietnamensis NBRC 101237, a genome-scale metabolic model of Bacillus vietnamensis NBRC 101237. It holds 5 reactions and 6 genes.
The model file names no subsystems; reactions are grouped by the subsystem or pathway that their identifiers have in BiGG, VMH, KEGG or MetaCyc, so a group may be only a fragment of its pathway.

reaction | equation | compartment | EC | gene rule | PMID
DCMPDA: DCMP deaminase | DCMP + H+ + H2O <=> DUMP + Ammonium | cytosol | 3.5.4.12 | BN987_RS03800 [WP_034760531_1] | -
NTP7: Nucleoside-triphosphatase (UTP) | H2O + UTP => H+ + Phosphate + UDP | cytosol | 3.6.1.5 | WP_061809195.1 | -
PYNP1: Pyrimidine-nucleoside phosphorylase (cytosine) | Cytosine + Alpha-D-Ribose 1-phosphate => Cytidine + Phosphate | cytosol | 2.4.2.2 | BN987_RS05495 [WP_034758199_1] | -
ITCY: ITP:cytidine 5'-phosphotransferase | Cytidine + ITP => CMP + H+ + IDP | cytosol | 2.7.1.48 | WP_060670737.1 or WP_061810042.1 | -
URIK3: Uridine kinase (ITP:Uridine) | ITP + Uridine => H+ + IDP + UMP | cytosol | 2.7.1.48 | WP_060670737.1 or WP_061809108.1 or WP_061810042.1 | -

Genes: BN987_RS03800, WP_060670737.1, WP_061810042.1, WP_061809195.1, BN987_RS05495, WP_061809108.1